CTP biosynthesis via de novo pathway in Anaerobacillus alkalidiazotrophicus

Class: Pyrimidine metabolism. Proteins placed by automatic annotation (unreviewed entries).

Sub-pathway: UDP from UMP (UMPK route)
Step 1 of 1: UMP kinase (EC 2.7.4.22). Genes: pyrH (BKP45_20100, A0A1S2M2I1)
  UMP + ATP = UDP + ADP [RHEA:24400]

Sub-pathway: CTP from UDP
Step 2 of 2: CTP synthase (glutamine hydrolyzing) (EC 6.3.4.2). Genes: pyrG (BKP45_03710, A0A1S2MB62)
  UTP + L-glutamine + ATP + H2O = CTP + L-glutamate + ADP + phosphate + 2 H(+) [RHEA:26426]
  UTP + NH4(+) + ATP = CTP + ADP + phosphate + 2 H(+) [RHEA:16597]
  L-glutamine + H2O = L-glutamate + NH4(+) [RHEA:15889]
